One subsystem of 1031753.3 (emmamglass/ProbioticsAndWomensHealth), a genome-scale metabolic model of Campylobacter lanienae NCTC 13004: 8 reactions and 7 genes.
The model file names no subsystems; reactions are grouped by the subsystem or pathway that their identifiers have in BiGG, VMH, KEGG or MetaCyc, so a group may be only a fragment of its pathway.
The model names genes by KEGG entries, such as clx:CLAN_0827. These are probably homologs, not this organism's own genes.

reaction | equation | compartment | EC | gene rule | PMID
3,4-Dihydroxy-2-butanone 4-phosphate synthase | D-Ribulose5-phosphate => Formate + H+ + 3-4-dihydroxy-2-butanone4-phosphate | cytosol | 4.1.99.12 | clx:CLAN_0827 | -
5-amino-6-(D-ribitylamino)uracil butanedionetransferase | 4--1-D-Ribitylamino-5-aminouracil + 3-4-dihydroxy-2-butanone4-phosphate => 6-7-Dimethyl-8--1-D-ribityllumazine + 2 H2O + Phosphate + H+ | cytosol | 2.5.1.78 | clx:CLAN_1284 | -
6,7-Dimethyl-8-(1-D-ribityl)lumazine:6,7-dimethyl-8-(1-D-ribityl) | H+ + 2 6-7-Dimethyl-8--1-D-ribityllumazine => Riboflavin + 4--1-D-Ribitylamino-5-aminouracil | cytosol | 2.5.1.9 | clx:CLAN_0282 | -
ATP:riboflavin 5'-phosphotransferase | Riboflavin + ATP <=> ADP + FMN | cytosol | 2.7.1.26 | clx:CLAN_0871 or sbr:SY1_23010 | -
ATP:FMN adenylyltransferase | ATP + FMN => PPi + FAD | cytosol | 2.7.7.2 | clx:CLAN_0871 or sbr:SY1_23010 | -
GTP 7,8-8,9-dihydrolase (diphosphate-forming) | 3 H2O + GTP => 2,5-Diamino-6-(5'-phosphoribosylamino)-4-pyrimidineone + PPi + Formate + 3 H+ | cytosol | 3.5.4.25 | clx:CLAN_0827 or clx:CLAN_0020 | -
2,5-Diamino-6-hydroxy-4-(5-phosphoribosylamino)-pyrimidine 2-aminohydrolase | H2O + H+ + 2,5-Diamino-6-(5'-phosphoribosylamino)-4-pyrimidineone => 5-Amino-6--5-phosphoribosylaminouracil + NH3 | cytosol | 3.5.4.26 | clx:CLAN_1346 | -
5-Amino-6-(5-Phosphoribitylamino)Uracil:Nadp+ 1'-Oxidoreductase | 5-Amino-6--5-phosphoribitylaminouracil + NADP <=> NADPH + H+ + 5-Amino-6--5-phosphoribosylaminouracil | cytosol | 1.1.1.193 | clx:CLAN_1346 | -

Genes: clx:CLAN_0871, sbr:SY1_23010, clx:CLAN_1284, clx:CLAN_0827, clx:CLAN_0020, clx:CLAN_1346, clx:CLAN_0282

Subsystem: Riboflavin metabolism